Exchange and demand reactions in Holdemania filiformis (metagenomic species pangenome msp_1556)
Subsystem of Gut microbiome atlas model msp_1556, a genome-scale metabolic model of Holdemania filiformis (metagenomic species pangenome msp_1556). It holds 124 reactions.

Boundary reactions, boundary, both ways: Cl-; Cu2+; Mg; Ca2+; H2O; H2; Fe2+; fe3; L-Alanine; L-Arginine; L-Asparagine; L-Aspartate; L-Cysteine; L-Glutamate; L-Glutamine; L-Histidine; L-Isoleucine; L-Leucine; L-Lysine; L-Methionine; L-Phenylalanine; L-Threonine; L-Tryptophan; L-Tyrosine; L-Valine; Glycine; L-Proline; Mn2+; Co2+; Folate; H+; Zn2+; L-Serine.
Boundary reactions, boundary, closed by default: Sulfate; NH3; Nitrite; O2; H2S; Amylotriose; Cytidine; Cytosine; D-Alanine; Deoxyguanosine; Deoxyinosine; Deoxyuridine; D-Serine; GLUM; Glycerol; GSH; Guanine; Homocysteine; L-Inositol; Ornithine; PPi; XAN; 5'-Deoxyadenosine; Cys-Gly; Maltohexaose; Methanol; N-Acetyl-D-glucosamine; Putrescine; Sorbitol; Spermidine; Taurine; Thiamin; Oxidized glutathione; Adenine; 4-Hydroxybenzoate; D-Glutamate; Siroheme; Menaquinone 7; 2-Demethylmenaquinone 8; Menaquinone 8; Ubiquinone-8; ABEE; Neu5Ac; Nicotinamide ribonucleotide; L-Fucose; Amylose; Melitose; H2O2; Sulfite.
Boundary reactions, boundary, leaves the system: Biomass; Butyrate; D-Lactate; Ethanol; Formate; L-Lactate; Propionate; CO2; Acetate; Succinate; (S,S)-2,3-Butanediol; BDOH; Acetaldehyde; Choline; Acetoacetate; Fumarate; Isovaleric acid.
Boundary reactions, boundary, enters the system: Phosphate; D-Glucose; Adenosine; AMP; Deoxyadenosine; Deoxycytidine; D-Ribose; Heme; HYXN; Inosine; LACT; Maltose; Niacin; Riboflavin; Sucrose; Thyminose; Uracil; Uridine; PAN; D-Fructose; D-Mannose; L-Rhamnose; beta D-Galactose; Starch; Melibiose.